Pathway: Pentose phosphate pathway - Phenylobacterium montanum
KEGG pathway caul00030
Organism: Phenylobacterium montanum (Prokaryotes > Bacteria > Alphaproteobacteria > Phenylobacterium)
Projected from a reference pathway through KEGG orthologs, so not all of it need apply to this organism.
Class: Metabolism > Carbohydrate metabolism

The pentose phosphate pathway is a process of glucose turnover that produces NADPH as reducing equivalents and pentoses as essential parts of nucleotides. There are two different phases in the pathway. One is irreversible oxidative phase in which glucose-6P is converted to ribulose-5P by oxidative decarboxylation, and NADPH is generated. The other is reversible non-oxidative phase in which phosphorylated sugars are interconverted to generate xylulose-5P, ribulose-5P, and ribose-5P. Phosphoribosyl pyrophosphate (PRPP) formed from ribose-5P is an activated compound used in the biosynthesis of histidine and purine/pyrimidine nucleotides. This pathway map also shows the Entner-Doudoroff pathway where 6-P-gluconate is dehydrated and then cleaved into pyruvate and glyceraldehyde-3P.

## Pentose phosphate pathway, non-oxidative phase, fructose-6P => ribose-5P (module M00007, complete in this genome)
(1) D-Fructose 6-phosphate + D-Glyceraldehyde 3-phosphate <=> D-Erythrose 4-phosphate + D-Xylulose 5-phosphate (R01067, EC 2.2.1.1). Catalysed by transketolase: tkt (KCG34_02095), tkt (KCG34_16045).
(2) D-Erythrose 4-phosphate + D-Fructose 6-phosphate <=> Sedoheptulose 7-phosphate + D-Glyceraldehyde 3-phosphate. Sedoheptulose 7-phosphate + D-Glyceraldehyde 3-phosphate <=> D-Erythrose 4-phosphate + D-Fructose 6-phosphate (R08575, EC 2.2.1.2). Catalysed by transaldolase / glucose-6-phosphate isomerase: KCG34_21810.
(3) Sedoheptulose 7-phosphate + D-Glyceraldehyde 3-phosphate <=> D-Ribose 5-phosphate + D-Xylulose 5-phosphate (R01641, EC 2.2.1.1). Catalysed by transketolase: tkt.
(4) D-Xylulose 5-phosphate <=> D-Ribulose 5-phosphate. D-Ribulose 5-phosphate <=> D-Xylulose 5-phosphate (R01529, EC 5.1.3.1). Catalysed by ribulose-phosphate 3-epimerase: KCG34_15660.
(5) D-Ribulose 5-phosphate <=> D-Ribose 5-phosphate. D-Ribose 5-phosphate <=> D-Ribulose 5-phosphate (R01056, EC 5.3.1.6). Catalysed by ribose 5-phosphate isomerase A: rpiA (KCG34_00275).

## Entner-Doudoroff pathway, glucose-6P => glyceraldehyde-3P + pyruvate (module M00008, complete in this genome)
(1) beta-D-Glucose 6-phosphate => D-Glucono-1,5-lactone 6-phosphate. beta-D-Glucose 6-phosphate + NADP+ <=> D-Glucono-1,5-lactone 6-phosphate + NADPH + H+ (R02736, EC 1.1.1.363, 1.1.1.49). Catalysed by glucose-6-phosphate 1-dehydrogenase: zwf (KCG34_02390).
(2) D-Glucono-1,5-lactone 6-phosphate => 6-Phospho-D-gluconate. D-Glucono-1,5-lactone 6-phosphate + H2O <=> 6-Phospho-D-gluconate (R02035, EC 3.1.1.31). Catalysed by 6-phosphogluconolactonase: pgl (KCG34_02385).
(3) 6-Phospho-D-gluconate => 2-Dehydro-3-deoxy-6-phospho-D-gluconate. 6-Phospho-D-gluconate <=> 2-Dehydro-3-deoxy-6-phospho-D-gluconate + H2O (R02036, EC 4.2.1.12). Catalysed by phosphogluconate dehydratase: KCG34_15960.
(4) 2-Dehydro-3-deoxy-6-phospho-D-gluconate <=> D-Glyceraldehyde 3-phosphate + Pyruvate (R05605, EC 4.1.2.14). Catalysed by 2-dehydro-3-deoxyphosphogluconate aldolase / (4S)-4-hydroxy-2-oxoglutarate aldolase: KCG34_02380.

## Pentose phosphate pathway (Pentose phosphate cycle) (module M00004, partly present)
(1) beta-D-Glucose 6-phosphate => D-Glucono-1,5-lactone 6-phosphate. Reaction R02736 (zwf), as in step 1 of module M00008. Alternatively: beta-D-Glucose 6-phosphate + NAD+ <=> D-Glucono-1,5-lactone 6-phosphate + NADH + H+ (R10907, EC 1.1.1.363). Catalysed by glucose-6-phosphate 1-dehydrogenase: zwf.
(2) D-Glucono-1,5-lactone 6-phosphate => 6-Phospho-D-gluconate. Reaction R02035 (pgl), as in step 2 of module M00008.
(3) 6-Phospho-D-gluconate => D-Ribulose 5-phosphate. Reaction R01528 or R10221. No gene is listed for this step.
(4) D-Ribulose 5-phosphate <=> D-Xylulose 5-phosphate. Reaction R01529 (KCG34_15660), as in step 4 of module M00007.
(5) From the product of step 3: D-Ribulose 5-phosphate <=> D-Ribose 5-phosphate. Reaction R01056 (rpiA), as in step 5 of module M00007.
(6) D-Ribose 5-phosphate + D-Xylulose 5-phosphate <=> Sedoheptulose 7-phosphate + D-Glyceraldehyde 3-phosphate. Reaction R01641 (tkt), as in step 3 of module M00007.
(7) Sedoheptulose 7-phosphate + D-Glyceraldehyde 3-phosphate <=> D-Erythrose 4-phosphate + D-Fructose 6-phosphate. Reaction R08575 (KCG34_21810), as in step 2 of module M00007.
(8) D-Erythrose 4-phosphate + D-Xylulose 5-phosphate <=> D-Fructose 6-phosphate + D-Glyceraldehyde 3-phosphate. Reaction R01067 (tkt), as in step 1 of module M00007.
(9) D-Fructose 6-phosphate <=> alpha-D-Glucose 6-phosphate. alpha-D-Glucose 6-phosphate <=> D-Fructose 6-phosphate (R13199, EC 5.3.1.9). Catalysed by transaldolase / glucose-6-phosphate isomerase: KCG34_21810.
(10) alpha-D-Glucose 6-phosphate <=> beta-D-Glucose 6-phosphate (R02739, EC 5.3.1.9). Catalysed by transaldolase / glucose-6-phosphate isomerase: KCG34_21810.

## Formaldehyde assimilation, ribulose monophosphate pathway (module M00345, partly present)
(1) D-Ribulose 5-phosphate + Formaldehyde <=> D-arabino-Hex-3-ulose 6-phosphate. Reaction R05338. No gene is listed for this step.
(2) D-arabino-Hex-3-ulose 6-phosphate <=> D-Fructose 6-phosphate. Reaction R05339. No gene is listed for this step.
(3) D-Fructose 6-phosphate => D-Fructose 1,6-bisphosphate. ATP + D-Fructose 6-phosphate <=> ADP + D-Fructose 1,6-bisphosphate (R00756, EC 2.7.1.11). Catalysed by 6-phosphofructokinase 2: KCG34_17720.
(4) D-Fructose 1,6-bisphosphate <=> D-Glyceraldehyde 3-phosphate. D-Fructose 1,6-bisphosphate <=> Glycerone phosphate + D-Glyceraldehyde 3-phosphate (R01068, EC 4.1.2.13). Catalysed by fructose-bisphosphate aldolase, class II: fba (KCG34_16090).

## Further reactions
  D-Ribose 5-phosphate <=> 5-Phospho-alpha-D-ribose 1-diphosphate. ATP + D-Ribose 5-phosphate <=> AMP + 5-Phospho-alpha-D-ribose 1-diphosphate (R01049, EC 2.7.6.1). Catalysed by ribose-phosphate pyrophosphokinase: KCG34_02110, KCG34_19720.
  2-Dehydro-3-deoxy-D-gluconate => 2-Dehydro-3-deoxy-6-phospho-D-gluconate. ATP + 2-Dehydro-3-deoxy-D-gluconate <=> ADP + 2-Dehydro-3-deoxy-6-phospho-D-gluconate (R01541, EC 2.7.1.45). Catalysed by 2-dehydro-3-deoxygluconokinase: KCG34_19595.
  D-Fructose 1,6-bisphosphate => D-Fructose 6-phosphate. D-Fructose 1,6-bisphosphate + H2O <=> D-Fructose 6-phosphate + Orthophosphate (R00762, EC 3.1.3.11). Catalysed by fructose-1,6-bisphosphatase II / sedoheptulose-1,7-bisphosphatase: glpX (KCG34_03455).
  alpha-D-Glucose 6-phosphate <=> beta-D-Fructose 6-phosphate (R02740, EC 5.3.1.9). Catalysed by transaldolase / glucose-6-phosphate isomerase: KCG34_21810.
  D-Gluconic acid => 6-Phospho-D-gluconate. ATP + D-Gluconic acid <=> ADP + 6-Phospho-D-gluconate (R01737, EC 2.7.1.12). Catalysed by gluconokinase: KCG34_10370.
  D-Glucono-1,5-lactone => D-Gluconic acid. D-Glucono-1,5-lactone + H2O <=> D-Gluconic acid (R01519, EC 3.1.1.17). Catalysed by gluconolactonase: KCG34_09140, KCG34_10385, KCG34_10415.
  alpha-D-Ribose 1-phosphate <=> D-Ribose 5-phosphate (R01057, EC 5.4.2.2). Catalysed by phosphomannomutase / phosphoglucomutase: KCG34_16985.
  beta-D-Glucose <=> D-Glucono-1,5-lactone. beta-D-Glucose + NAD+ <=> D-Glucono-1,5-lactone + NADH + H+ (R01520, EC 1.1.1.47). Catalysed by glucose 1-dehydrogenase: KCG34_11190.
  beta-D-Glucose <=> D-Glucono-1,5-lactone. beta-D-Glucose + NADP+ <=> D-Glucono-1,5-lactone + NADPH + H+ (R01521, EC 1.1.1.47). Catalysed by glucose 1-dehydrogenase: KCG34_11190.
  D-Glucose => D-Glucono-1,5-lactone. D-Glucose + Ubiquinone <=> D-Glucono-1,5-lactone + Ubiquinol (R06620, EC 1.1.5.2). Catalysed by quinoprotein glucose dehydrogenase: KCG34_02715.

## Modules complete in this genome
  Glucuronate degradation, glucuronate => pyruvate + glyceraldehyde-3P (M00061)
  PRPP biosynthesis, ribose-5P => PRPP (M00005)
  Pentose phosphate pathway, non-oxidative phase, fructose-6P => ribose-5P (M00007)
  Entner-Doudoroff pathway, glucose-6P => glyceraldehyde-3P + pyruvate (M00008)
